Aminoacyl-tRNA synthetases in Kosakonia sacchari SP1

Genome GCF_000300455.3 (Gammaproteobacteria); 21 of 26 orthologous groups present.

- AlaS, Alanyl-tRNA synthetase (COG0013; EC 6.1.1.7): C813_RS28175 (WP_017459316.1, 876 aa)
- AsnS, Aspartyl/asparaginyl-tRNA synthetase (COG0017; EC 6.1.1.22): C813_RS37725 (WP_017456206.1, 466 aa)
- ArgS, Arginyl-tRNA synthetase (COG0018; EC 6.1.1.19): C813_RS32235 (WP_017456918.1, 577 aa)
- AspS, Aspartyl-tRNA synthetase (COG0173; EC 6.1.1.12): C813_RS32275 (WP_017456926.1, 592 aa)
- CysS, Cysteinyl-tRNA synthetase (COG0215; EC 6.1.1.16): C813_RS40240 (WP_017455711.1, 466 aa)
- GatA, Asp-tRNAAsn/Glu-tRNAGln amidotransferase A subunit or related amidase (COG0154; EC 6.3.5.7): C813_RS41330 (WP_017458759.1, 458 aa)
- GlyS, Glycyl-tRNA synthetase beta subunit (COG0751; EC 6.1.1.14): C813_RS23770 (WP_017458224.1, 689 aa)
- GlyQ, Glycyl-tRNA synthetase alpha subunit (COG0752; EC 6.1.1.14): C813_RS23765 (WP_017458223.1, 303 aa)
- HisS, Histidyl-tRNA synthetase (COG0124; EC 6.1.1.21): C813_RS29275 (WP_017458991.1, 424 aa)
- IleS, Isoleucyl-tRNA synthetase (COG0060; EC 6.1.1.5): C813_RS42355 (WP_017457876.1, 938 aa)
- LeuS, Leucyl-tRNA synthetase (COG0495; EC 6.1.1.4): C813_RS39350 (WP_017455894.1, 860 aa)
- LysU, Lysyl-tRNA synthetase (class II) (COG1190; EC 6.1.1.6): C813_RS26970 (WP_017457623.1, 505 aa)
- MetG, Methionyl-tRNA synthetase (COG0143; EC 6.1.1.10): C813_RS30950 (WP_025263906.1, 677 aa)
- PheS, Phenylalanyl-tRNA synthetase alpha subunit (COG0016; EC 6.1.1.20): C813_RS36000 (WP_017456554.1, 327 aa)
- PheT, Phenylalanyl-tRNA synthetase beta subunit (COG0072; EC 6.1.1.20): C813_RS35995 (WP_017456555.1, 795 aa)
- ProS, Prolyl-tRNA synthetase (COG0442; EC 6.1.1.15): C813_RS41620 (WP_017458020.1, 572 aa)
- SerS, Seryl-tRNA synthetase (COG0172; EC 6.1.1.11): C813_RS37870 (WP_017456177.1, 430 aa)
- TrpS, Tryptophanyl-tRNA synthetase (COG0180; EC 6.1.1.2): C813_RS24700 (WP_017459858.1, 334 aa)
- TyrS, Tyrosyl-tRNA synthetase (COG0162; EC 6.1.1.1): C813_RS35685 (WP_017456611.1, 424 aa)
- ThrS, Threonyl-tRNA synthetase (COG0441; EC 6.1.1.3): C813_RS36020 (WP_017456552.1, 642 aa)
- ValS, Valyl-tRNA synthetase (COG0525; EC 6.1.1.9): C813_RS43185 (WP_017459074.1, 951 aa)
Not found in this genome: GatB (COG0064), GatC (COG0721), GRS1 (COG0423), LysS (COG1384), SepRS (COG2024)
